Organism: Roseovarius nubinhibens ISM. Proteins placed by automatic annotation (unreviewed entries).

Sub-pathway: sulfite from sulfate
Step 1 of 3: sulfate adenylyltransferase (EC 2.7.7.4); adenylyl-sulfate kinase (EC 2.7.1.25). Genes: cysC (ISM_11065, A3SRA0)
  sulfate + ATP + H(+) = adenosine 5'-phosphosulfate + diphosphate [RHEA:18133]
  adenosine 5'-phosphosulfate + ATP = 3'-phosphoadenylyl sulfate + ADP + H(+) [RHEA:24152]

Pathway: hydrogen sulfide biosynthesis (sulfur metabolism) in Roseovarius nubinhibens ISM.
